Organism: Trifolium pratense
Source: MapMan bin assignment (PLAZA 5.0)

Genes assigned to this bin (1):
- TPR.G27292

MapMan bin: Protein biosynthesis > organelle machinery > mitochondrial ribosome > small ribosomal subunit proteome > component mtRPS14
Identifier: 17.7.1.2.12
Parent bin: Protein biosynthesis > organelle machinery > mitochondrial ribosome > small ribosomal subunit proteome
